Reactions with no subsystem in Penicillium polonicum (part 4 of 5)
Subsystem of Ppolonicum (Penicillium-GEMs), a genome-scale metabolic model of Penicillium polonicum. It holds 1000 reactions and 755 genes.

592. ATP:D-mannose 6-phosphotransferase (r0190)
   ATP + D-mannose -> ADP + alpha-D-mannopyranose 6-phosphate  (CCO-CYTOSOL)
   Genes: PENSP4T00000001866 or PENSP4T00000003551

593. L-asparagine:tRNA(Asn) ligase (AMP-forming) (r0766)
   L-asparagine + ATP + transfer RNA -> diphosphate + AMP + an L-asparaginyl-[tRNAasn]  (CCO-MIT-LUM)
   Genes: PENSP4T00000009576

594. 2-hydroxyphenylacetate:CoA ligase (r0808)
   ATP + 2-hydroxyphenylacetate + CoA -> AMP + diphosphate + 2-hydroxyphenylacetyl-CoA  (CCO-PERI-BAC)
   Genes: PENSP4T00000010330

595. no name SARCOX-ENZRXN (RXN0-301)
   N-methyl-L-tryptophan + H2O + oxygen -> hydrogen peroxide + L-tryptophan + formaldehyde  (CCO-CYTOSOL)
   Genes: PENSP4T00000004127

596. no name ENZRXN-17410 (RXN-11191)
   L-tryptophan + dimethylallyl diphosphate <-> diphosphate + 7-(3-methylbut-2-enyl)-L-tryptophan  (CCO-CYTOSOL)
   Genes: PENSP4T00000002068

597. L-tryptophan -tRNA(Trp) ligase (AMP-forming) (r0790)
   ATP + L-tryptophan + transfer RNA -> AMP + an L-tryptophanyl-[tRNAtrp] + diphosphate  (CCO-CYTOSOL)
   Genes: PENSP4T00000009506

598. no name RXN-14549 (RXN-14549)
   adenine2142 in 25S rRNA + S-adenosyl-L-methionine -> S-adenosyl-L-homocysteine + H+ + N1-methyladenine2142 in 25S rRNA  (CCO-CYTOSOL)
   Genes: PENSP4T00000000495

599. no name ENZRXN-12183 (AMP-DEPHOSPHORYLATION-RXN_1)
   H2O + AMP -> phosphate + adenosine  (CCO-PERI-BAC)
   Genes: PENSP4T00000001501

600. no name ENZRXN0-2001 (CARBOXYLESTERASE-RXN)
   H2O + a carboxylic ester -> H+ + an alcohol + a carboxylate  (CCO-CYTOSOL)
   Genes: PENSP4T00000000335 or PENSP4T00000002072 or PENSP4T00000006318 or PENSP4T00000006838

601. no name ENZRXN-18335 (RXN-11819)
   an organic hydroperoxide + an organic molecule <-> 2 an alcohol  (CCO-CYTOSOL)
   Genes: PENSP4T00000003129

602. no name ENZRXN0-7643 (RXN0-279)
   3-sulfinoalanine + H2O -> L-alanine + H+ + sulfite  (CCO-CYTOSOL)
   Genes: PENSP4T00000000838

603. no name ENZRXN-18097 (RXN-9598)
   oxygen + H+ + a monoamine + H2O -> an aldehyde + a primary amine + hydrogen peroxide  (CCO-CYTOSOL)
   Genes: PENSP4T00000000752

604. ceramide synthase (r0274)
   sphinganine (C20) + stearoyl-CoA -> CoA + cerebrin 2 (comp. C)  (CCO-CYTOSOL)
   Genes: PENSP4T00000009430

605. no name ENZRXN-19337 (RXN-12503)
   ATP + 5'-phospho-ribonucleotide-[tRNAHis] + H+ -> 5'-(5'-diphosphoadenosine)-ribonucleotide-[tRNAHis] + diphosphate  (CCO-CYTOSOL)
   Genes: PENSP4T00000008187

606. no name ENZRXN-19336 (RXN-12504)
   5'-(5'-diphosphoadenosine)-ribonucleotide-[tRNAHis] + GTP -> 5'-triphospho-guanosine-ribonucleotide-[tRNAHis] + H+ + AMP  (CCO-CYTOSOL)
   Genes: PENSP4T00000008187

607. long-chain-fatty-acid--CoA ligase 2 (r1017)
   CoA + arachidate + ATP -> AMP + icosanoyl-CoA + diphosphate  (CCO-PERI-BAC)
   Genes: PENSP4T00000010177

608. peroxisomal fatty-acyl coenzyme A oxidase (r0974)
   icosanoyl-CoA + oxygen -> hydrogen peroxide + trans-C20-2-enoyl-CoA  (CCO-PERI-BAC)
   Genes: PENSP4T00000001160 or PENSP4T00000004835

609. enoyl-CoA hydratase (r0976)
   trans-C20-2-enoyl-CoA + H2O -> 3-hydroxyicosanoyl-CoA  (CCO-PERI-BAC)
   Genes: PENSP4T00000010739

610. 3-hydroxyacyl-CoA dehydrogenase (r0978)
   3-hydroxyicosanoyl-CoA + NAD+ -> 3-oxoicosanoyl-CoA + NADH  (CCO-PERI-BAC)
   Genes: PENSP4T00000007985

611. acetyl-CoA C-acyltransferase (r0980)
   3-oxoicosanoyl-CoA + CoA -> stearoyl-CoA + acetyl-CoA  (CCO-PERI-BAC)
   Genes: PENSP4T00000003034 or PENSP4T00000007784

612. peroxisomal fatty-acyl coenzyme A oxidase (r0973)
   stearoyl-CoA + oxygen -> hydrogen peroxide + trans-octadec-2-enoyl-CoA  (CCO-PERI-BAC)
   Genes: PENSP4T00000001160 or PENSP4T00000004835

613. enoyl-CoA hydratase (r0975)
   trans-octadec-2-enoyl-CoA + H2O -> (S)-3-hydroxy-stearoyl-CoA  (CCO-PERI-BAC)
   Genes: PENSP4T00000010739

614. 3-hydroxyacyl-CoA dehydrogenase (r0977)
   NAD+ + (S)-3-hydroxy-stearoyl-CoA -> NADH + 3-oxo-stearoyl-CoA  (CCO-PERI-BAC)
   Genes: PENSP4T00000007985

615. acetyl-CoA C-acyltransferase (r0979)
   3-oxo-stearoyl-CoA + CoA -> acetyl-CoA + palmitoyl-CoA  (CCO-PERI-BAC)
   Genes: PENSP4T00000003034 or PENSP4T00000007784

616. peroxisomal fatty-acyl coenzyme A oxidase (r0981)
   oxygen + palmitoyl-CoA -> trans-hexadec-2-enoyl-CoA + hydrogen peroxide  (CCO-PERI-BAC)
   Genes: PENSP4T00000001160 or PENSP4T00000004835

617. no name RXN-12817 (RXN-12817)
   a 5'-(N7-methyl 5'-triphosphoguanosine)-(purine-ribonucleotide)-[mRNA] + H2O <-> N7-methylguanosine 5'-diphosphate + a 5'-phosphopurine-[mRNA] + 2 H+  (CCO-CYTOSOL)
   Genes: PENSP4T00000005227

618. no name ENZRXN66-19600 (RXN66-484)
   ATP + CoA + pristanate -> AMP + pristanoyl-CoA + diphosphate  (CCO-CYTOSOL)
   Genes: PENSP4T00000000317 or PENSP4T00000004624 or PENSP4T00000010311

619. carnitine O-acetyltransferase (r1062)
   hexanoyl-CoA + L-carnitine <-> hexanoylcarnitine + CoA  (CCO-MIT-LUM)
   Genes: PENSP4T00000001035

620. no name ENZRXN-18175 (RXN-11693)
   a RAD21 cohesin subunit + H2O -> a peptide  (CCO-CYTOSOL)
   Genes: PENSP4T00000000471

621. no name ENZRXN66-2528 (GAMMA-GLUTAMYLTRANSFERASE-RXN_1)
   a 5-L-glutamyl-[peptide] + an amino acid <-> a 5-L-glutamyl-amino acid + a peptide  (CCO-PERI-BAC)
   Genes: PENSP4T00000008398 or PENSP4T00000010594

622. acyl-CoA dehydrogenase (r0911)
   lauroyl-CoA + FAD -> FADH2 + trans-dodec-2-enoyl-CoA  (CCO-MIT-LUM)
   Genes: PENSP4T00000001041 or PENSP4T00000002841 or PENSP4T00000003124

623. no name ENZRXN0-6260 (RXN-7607_1)
   H2O + IMP -> inosine + phosphate  (CCO-CYTOSOL)
   Genes: PENSP4T00000008160

624. no name RXN-13754 (RXN-13754)
   2 S-adenosyl-L-methionine + C30 botryococcene -> 3,20-dimethyl-1,2,21,22-tetradehydro-2,3,20,21-tetrahydrobotryococcene + 2 H+ + 2 S-adenosyl-L-homocysteine  (CCO-CYTOSOL)
   Genes: PENSP4T00000003725

625. C-4 sterol decarboxylase (ERG26) (r1120)
   4alpha-carboxy-4beta-methyl-5alpha-cholesta-8,24-dien-3beta-ol -> 4alpha-methyl-zymosterol + CO2  (CCO-CYTOSOL)
   Genes: PENSP4T00000005626

626. carnitine O-acetyltransferase (r1057)
   heptadecanoyl-CoA + L-carnitine <-> CoA + heptadecanoylcarnitine  (CCO-MIT-LUM)
   Genes: PENSP4T00000001035

627. L-isoleucine:tRNA(Ile) ligase (AMP-forming) (r0782)
   L-isoleucine + ATP + transfer RNA -> diphosphate + an L-isoleucyl-[tRNAile] + AMP  (CCO-MIT-LUM)
   Genes: PENSP4T00000007593

628. no name ENZRXN0-6430 (RXN0-5292_2)
   H2O + dCMP -> phosphate + 2'-deoxycytidine  (CCO-CYTOSOL)
   Genes: PENSP4T00000001501

629. no name ENZRXN-21881 (RXN-14687)
   NADP+ + (S)-3-chloro-1-phenyl-1-propanol <-> H+ + NADPH + 3-chloro-1-phenyl-1-propanone  (CCO-CYTOSOL)
   Genes: PENSP4T00000003882 or PENSP4T00000004647 or PENSP4T00000005882

630. cellulose 1,4-beta-cellobiosidase (r0202)
   6 cellulose -> 2 beta-D-cellobiose + 2 D-glucopyranose  (CCO-EXTRACELLULAR)
   Genes: PENSP4T00000005648 or PENSP4T00000006813

631. phenoxyacetate:CoA ligase (r0806)
   ATP + phenoxyacetate + CoA -> AMP + phenoxyacetyl-CoA + diphosphate  (CCO-PERI-BAC)
   Genes: PENSP4T00000006516

632. no name ENZRXN-24829 (ACYLGLYCERONE-PHOSPHATE-REDUCTASE-RXN)
   H+ + 1-palmitoylglycerone 3-phosphate + NADPH -> 1-palmitoylglycerol 3-phosphate + NADP+  (CCO-CYTOSOL)
   Genes: PENSP4T00000009619

633. no name ENZRXN-24814 (RXN-17716)
   H+ + 2 NADPH + an anthocyanidin with a 3-hydroxy group -> 2 NADP+ + a (2S,3R)-flavan-3-ol  (CCO-CYTOSOL)
   Genes: PENSP4T00000000687 or PENSP4T00000007640

634. endoglucanase (r0200)
   cellulose -> a 1,3-beta-D-glucan  (CCO-EXTRACELLULAR)
   Genes: PENSP4T00000003102

635. no name APIOSE-1-REDUCTASE-RXN (APIOSE-1-REDUCTASE-RXN)
   D-Apiitol + NAD+ <-> H+ + NADH + D-apiose  (CCO-CYTOSOL)
   Genes: PENSP4T00000004887

636. no name ENZRXN66-4410 (3.2.1.24-RXN)
   an alpha-D-mannoside + H2O -> a non glycosylated sugar acceptor + alpha-D-mannopyranose  (CCO-CYTOSOL)
   Genes: PENSP4T00000000577

637. no name ARYL-ALDEHYDE-OXIDASE-RXN (ARYL-ALDEHYDE-OXIDASE-RXN)
   H2O + an aryl aldehyde + oxygen -> hydrogen peroxide + an aromatic carboxylate  (CCO-CYTOSOL)
   Genes: PENSP4T00000007257

638. no name ENZRXN-19574 (ARYLSULFAT-RXN)
   H2O + a phenol sulfate -> a phenol + sulfate + H+  (CCO-CYTOSOL)
   Genes: PENSP4T00000001119 or PENSP4T00000004321

639. delta-1-pyrroline-5-carboxylate dehydrogenase (r0577)
   NAD+ + trans-4-hydroxy-L-proline -> NADH + (3R,5S)-1-pyrroline-3-hydroxy-5-carboxylate  (CCO-MIT-LUM)
   Genes: PENSP4T00000002664 or PENSP4T00000004317 or PENSP4T00000004659 or PENSP4T00000010375

640. no name ENZRXN-15058 (RXN-8344)
   ATP + H+ + molybdopterin -> diphosphate + molybdopterin adenine dinucleotide  (CCO-CYTOSOL)
   Genes: PENSP4T00000000202

641. malate dehydrogenation (MALATE-DEH-RXN_2)
   (S)-malate + NAD+ <-> NADH + H+ + oxaloacetate  (CCO-MIT-LUM)
   Genes: PENSP4T00000004347 or PENSP4T00000007945

642. no name ENZRXN0-6150 (RXN0-4261)
   H2O + ATP + a supercoiled duplex DNA <-> ADP + a single stranded DNA + phosphate  (CCO-CYTOSOL)
   Genes: PENSP4T00000000129 or PENSP4T00000000449

643. no name ENZRXN-2000 (3.1.21.2-RXN)
   H2O + a single stranded DNA -> a 5'-phosphooligonucleotide  (CCO-CYTOSOL)
   Genes: PENSP4T00000006970

644. L-threonine:tRNA(Thr) ligase (AMP-forming) (r0779)
   ATP + L-threonine + transfer RNA -> diphosphate + an L-threonyl-[tRNAthr] + AMP  (CCO-CYTOSOL)
   Genes: PENSP4T00000009593

645. no name ENZRXN0-3101 (RXN0-7023)
   RNase R degradation substrate RNA + H2O -> a nucleoside 5'-monophosphate + a diribonucleotide  (CCO-CYTOSOL)
   Genes: PENSP4T00000003041 or PENSP4T00000006398

646. hydrogen-peroxide:hydrogen-peroxide oxidoreductase (r0734)
   2 hydrogen peroxide -> O2 mitochondrial + 2 Water mitochondrion  (CCO-MIT-LUM)
   Genes: PENSP4T00000000929 or PENSP4T00000001004

647. no name _3.1.26.11-RXN (3.1.26.11-RXN)
   a tRNA precursor + H2O -> mature tRNA + a single-stranded oligoribonucleotide  (CCO-CYTOSOL)
   Genes: PENSP4T00000002776

648. no name ENZRXN3O-1264 (GLYCEROL-1-PHOSPHATASE-RXN)
   H2O + glycerol 1-phosphate -> phosphate + glycerol  (CCO-CYTOSOL)
   Genes: PENSP4T00000010678

649. [1,4-(N-Acetyl-beta-D-glucosaminyl)]n glycanohydrolase (r0321)
   chitin + H2O -> N-acetyl-D-glucosamine  (CCO-EXTRACELLULAR)
   Genes: PENSP4T00000001412 or PENSP4T00000003494

650. ATP:D-fructose 6-phosphotransferase (r0179)
   keto-D-fructose + ATP -> beta-D-fructofuranose 6-phosphate + ADP  (CCO-CYTOSOL)
   Genes: PENSP4T00000001866 or PENSP4T00000003551

651. 1,4-alpha-D-glucan glucohydrolase (r0206)
   a glycogen + H2O -> alpha-D-glucopyranose  (CCO-EXTRACELLULAR)
   Genes: PENSP4T00000006598

652. long-chain-fatty-acid--CoA ligase 2 (r1018)
   ATP + heptadecanoate + CoA -> AMP + heptadecanoyl-CoA + diphosphate  (CCO-PERI-BAC)
   Genes: PENSP4T00000010177

653. peroxisomal fatty-acyl coenzyme A oxidase (r0983)
   heptadecanoyl-CoA + oxygen -> hydrogen peroxide + 10-trans-heptadecenoyl-CoA  (CCO-PERI-BAC)
   Genes: PENSP4T00000001160 or PENSP4T00000004835

654. enoyl-CoA hydratase (r0984)
   10-trans-heptadecenoyl-CoA + H2O -> 3-hydroxyheptadecanoyl-CoA  (CCO-PERI-BAC)
   Genes: PENSP4T00000010739

655. 3-hydroxyacyl-CoA dehydrogenase (r0985)
   NAD+ + 3-hydroxyheptadecanoyl-CoA -> 3-oxoheptadecanoyl-CoA + NADH  (CCO-PERI-BAC)
   Genes: PENSP4T00000007985

656. acetyl-CoA C-acyltransferase (r0986)
   3-oxoheptadecanoyl-CoA + CoA -> pentadecanoyl-CoA + acetyl-CoA  (CCO-PERI-BAC)
   Genes: PENSP4T00000003034 or PENSP4T00000007784

657. peroxisomal fatty-acyl coenzyme A oxidase (r0987)
   pentadecanoyl-CoA + oxygen -> hydrogen peroxide + trans-pentadec-2-enoyl-CoA  (CCO-PERI-BAC)
   Genes: PENSP4T00000001160 or PENSP4T00000004835

658. enoyl-CoA hydratase (r0988)
   H2O + trans-pentadec-2-enoyl-CoA -> 3-hydroxypentadecanoyl-CoA  (CCO-PERI-BAC)
   Genes: PENSP4T00000010739

659. 3-hydroxyacyl-CoA dehydrogenase (r0989)
   NAD+ + 3-hydroxypentadecanoyl-CoA -> 3-oxopentadecanoyl-CoA + NADH  (CCO-PERI-BAC)
   Genes: PENSP4T00000007985

660. acetyl-CoA C-acyltransferase (r0990)
   3-oxopentadecanoyl-CoA + CoA -> acetyl-CoA + 6-trans-tridecenoyl-CoA  (CCO-PERI-BAC)
   Genes: PENSP4T00000003034 or PENSP4T00000007784

661. peroxisomal fatty-acyl coenzyme A oxidase (r0991)
   oxygen + 6-trans-tridecenoyl-CoA -> hydrogen peroxide + 2-trans-6-trans-tridecadienoyl-CoA  (CCO-PERI-BAC)
   Genes: PENSP4T00000001160 or PENSP4T00000004835

662. enoyl-CoA hydratase (r0992)
   2-trans-6-trans-tridecadienoyl-CoA + H2O -> (3R)-hydroxy, 6-trans-tridecenoyl-CoA  (CCO-PERI-BAC)
   Genes: PENSP4T00000010739

663. 3-hydroxyacyl-CoA dehydrogenase (r0993)
   NAD+ + (3R)-hydroxy, 6-trans-tridecenoyl-CoA -> NADH + 6-trans-3-oxo-tridecenoyl-CoA  (CCO-PERI-BAC)
   Genes: PENSP4T00000007985

664. acetyl-CoA C-acyltransferase (r0994)
   6-trans-3-oxo-tridecenoyl-CoA + CoA -> 3-trans-undecenoyl-CoA + acetyl-CoA  (CCO-PERI-BAC)
   Genes: PENSP4T00000003034 or PENSP4T00000007784

665. peroxisomal fatty-acyl coenzyme A oxidase (r0995)
   oxygen + 3-trans-undecenoyl-CoA -> hydrogen peroxide + 2-trans-undecenoyl-CoA  (CCO-PERI-BAC)
   Genes: PENSP4T00000001160 or PENSP4T00000004835

666. lactose galactohydrolase (r0240)
   alpha-lactose + H2O -> alpha-D-glucopyranose + beta-D-galactose  (CCO-CYTOSOL)
   Genes: PENSP4T00000000378 or PENSP4T00000001609 or PENSP4T00000002829 or PENSP4T00000006928

667. no name _2.7.8.19-RXN (2.7.8.19-RXN)
   UDP-alpha-D-glucose + a beta-D-mannosyl-[glycoprotein] -> a 6-(D-glucose-1-phospho)-D-mannosyl-[glycoprotein] + H+ + UMP  (CCO-CYTOSOL)
   Genes: PENSP4T00000001777

668. no name ENZRXN0-7726 (RXN-14025_1)
   UMP + H2O -> phosphate + uridine  (CCO-CYTOSOL)
   Genes: PENSP4T00000001501

669. uridine ribohydrolase (r0423)
   H2O + uridine -> uracil + D-ribose  (CCO-CYTOSOL)
   Genes: PENSP4T00000001937

670. ATP:D-ribose 5-phosphotransferase (r0037)
   D-ribose + ATP -> ADP + D-ribose 5-phosphate  (CCO-CYTOSOL)
   Genes: PENSP4T00000005730

671. no name _6.3.2.25-RXN (6.3.2.25-RXN)
   detyrosinated alpha-tubulin + ATP + L-tyrosine -> alpha-tubulin + ADP + phosphate  (CCO-CYTOSOL)
   Genes: PENSP4T00000005128

672. no name ENZRXN66-2025 (3.2.1.52-RXN)
   an N-acetyl-beta-D-hexosaminide + H2O -> an alcohol + an N-acetyl-beta-D-hexosamine  (CCO-CYTOSOL)
   Genes: PENSP4T00000004165

673. CDP-diacylglycerol:phosphatidylglycerol 3-phosphatidyltransferase (r0301)
   an L-1-phosphatidyl-sn-glycerol + a CDP-diacylglycerol -> a cardiolipin + CMP  (CCO-CYTOSOL)
   Genes: PENSP4T00000005590

674. no name ENZRXN-15114 (RXN-9565)
   NADPH + H+ + (2E)-2-butylidene-4-hydroxy-5-methyl-3(2H)-furanone -> NADP+ + 2-butyl-4-hydroxy-5-methyl-3(2H)-furanone  (CCO-CYTOSOL)
   Genes: PENSP4T00000005055 or PENSP4T00000006403 or PENSP4T00000009054

675. UDP-glucose glycoprotein glucosyltransferase (r0187)
   GDP-alpha-D-mannose -> a mannan + GDP  (CCO-CYTOSOL)
   Genes: PENSP4T00000001777

676. pyrroline-5-carboxylate reductase (r0580)
   NADPH + (3R,5S)-1-pyrroline-3-hydroxy-5-carboxylate -> NADP+ + trans-4-hydroxy-L-proline  (CCO-CYTOSOL)
   Genes: PENSP4T00000002016

677. D-xylose xylohydrolase (r0221)
   H2O + xylan -> D-xylopyranose  (CCO-CYTOSOL)
   Genes: PENSP4T00000005834

678. xylitol:NADP+ oxidoreductase (r0165)
   NADPH + D-xylopyranose <-> NADP+ + xylitol  (CCO-CYTOSOL)
   Genes: PENSP4T00000000893

679. no name OMEGA-AMIDASE-RXN (OMEGA-AMIDASE-RXN)
   a monoamide of a dicarboxylate + H2O <-> ammonium + a dicarboxylate  (CCO-CYTOSOL)
   Genes: PENSP4T00000008821

680. no name INORGPYROPHOSPHAT-ENZRXN (INORGPYROPHOSPHAT-RXN_1)
   H2O + diphosphate -> H+ + phosphate  (CCO-CYTOSOL)
   Genes: PENSP4T00000002350

681. no name ENZRXN-16793 (RXN-10463)
   H2O + N8-acetylspermidine + oxygen -> propane-1,3-diamine + hydrogen peroxide + 4-acetamidobutanal  (CCO-CYTOSOL)
   Genes: PENSP4T00000002042 or PENSP4T00000006453

682. no name ENZRXN-22303 (RXN-15041)
   a D-aminoacyl-[tRNA] + H2O -> a D-amino acid + H+ + an uncharged tRNA  (CCO-CYTOSOL)
   Genes: PENSP4T00000007913

683. no name ENZRXN-15476 (3.5.1.77-RXN)
   H2O + 2 H+ + an N-carbamoyl D-amino acid <-> a D-amino acid + CO2 + ammonium  (CCO-CYTOSOL)
   Genes: PENSP4T00000008606

684. no name ENZRXN-15924 (D-AMINO-ACID-OXIDASE-RXN)
   a D-amino acid + H2O + oxygen -> a 2-oxo carboxylate + ammonium + hydrogen peroxide  (CCO-CYTOSOL)
   Genes: PENSP4T00000004612 or PENSP4T00000005207

685. carnitine O-acetyltransferase (r1099)
   L-carnitine + icosanoyl-CoA <-> CoA + icosanoylcarnitine  (CCO-MIT-LUM)
   Genes: PENSP4T00000001035

686. no name ENZRXN0-6436 (THIOESTER-RXN_2)
   a 2,3,4-saturated fatty acyl CoA + H2O -> a 2,3,4-saturated fatty acid + H+ + CoA  (CCO-PERI-BAC)
   Genes: PENSP4T00000008769

687. no name ENZRXN66-2309 (3.4.13.20-RXN)
   H2O + a dipetide with L-histidine at the C-terminal -> L-histidine + a standard alpha amino acid  (CCO-CYTOSOL)
   Genes: PENSP4T00000006659

688. no name ENZRXNT9-2221 (ADENYL-KIN-RXN_2)
   AMP + ATP -> 2 ADP  (CCO-CYTOSOL)
   Genes: PENSP4T00000010579

689. cellobiose dehydrogenase (r0205)
   cellobiono-1,5-lactone <-> beta-D-cellobiose + oxygen  (CCO-CYTOSOL)
   Genes: PENSP4T00000001998 or PENSP4T00000007607

690. beta-glucosidase (r0203)
   H2O + beta-D-cellobiose -> 2 beta-D-glucopyranose  (CCO-CYTOSOL)
   Genes: PENSP4T00000002932 or PENSP4T00000005012

691. no name ENZRXN-13451 (SUPEROX-DISMUT-RXN_1)
   2 H+ + superoxide -> oxygen + hydrogen peroxide  (CCO-PERI-BAC)
   Genes: PENSP4T00000008326 or PENSP4T00000009741

692. NADPH:NAD+ oxidoreductase (r0452)
   NADH + NADP+ -> NADPH + NAD+  (CCO-MIT-LUM)
   Genes: PENSP4T00000001381 or PENSP4T00000001827 or PENSP4T00000007598

693. no name RXN-15419 (RXN-15419)
   dimethylallyl diphosphate + L-tyrosine <-> 4-O-dimethylallyl-L-tyrosine + diphosphate  (CCO-CYTOSOL)
   Genes: PENSP4T00000002068

694. no name ENZRXN-19347 (RXN-12497)
   mitochondrial tRNA uridine 27/28 <-> mitochondrial tRNA pseudouridine 27/28  (CCO-CYTOSOL)
   Genes: PENSP4T00000005770

695. no name ENZRXN3O-11522 (RXN-15844)
   S-adenosyl-L-methionine + a cytosine2278 in 25S rRNA -> S-adenosyl-L-homocysteine + a 5-methylcytosine2278 in 25S rRNA + H+  (CCO-CYTOSOL)
   Genes: PENSP4T00000010724

696. no name RXN-7919 (RXN-7919)
   S-(2-hydroxyacyl)glutathione + H2O -> glutathione + a 2-hydroxy carboxylate  (CCO-CYTOSOL)
   Genes: PENSP4T00000007161

697. no name ENZRXN0-7604 (RXN0-7010)
   glutathione + GS-methylhydroquinone -> glutathione disulfide + methyl-p-hydroquinone  (CCO-CYTOSOL)
   Genes: PENSP4T00000003010 or PENSP4T00000009835

698. no name ENZRXN0-7207 (RXN0-6256)
   2 glutathione + 2-hydroxyethyldisulfide -> 2 2-mercaptoethanol + glutathione disulfide  (CCO-CYTOSOL)
   Genes: PENSP4T00000002394 or PENSP4T00000008559 or PENSP4T00000010316

699. no name ENZRXN-23137 (RXN-15856)
   H2O + glutathione -> L-glutamate + L-cysteinyl-glycine  (CCO-CYTOSOL)
   Genes: (PENSP4T00000002397) and (PENSP4T00000001025)

700. no name ENZRXN3O-11524 (RXN-15846)
   S-adenosyl-L-methionine + a uracil2634 in 25S rRNA -> S-adenosyl-L-homocysteine + an N3-methyluracil2634 in 25S rRNA + H+  (CCO-CYTOSOL)
   Genes: PENSP4T00000001806

701. ATP:1-phosphatidyl-1D-myo-inositol 3-phosphotransferase (r0539)
   an L-1-phosphatidyl-inositol + ATP -> ADP + a 1-phosphatidyl-1D-myo-inositol 3-phosphate  (CCO-CYTOSOL)
   Genes: PENSP4T00000009059

702. no name ENZRXN66-19860 (3.1.26.4-RXN)
   a RNA-DNA hybrid + H2O -> DNA + a nucleoside 5'-monophosphate  (CCO-CYTOSOL)
   Genes: PENSP4T00000007936

703. no name ENZRXN-15113 (RXN-9567)
   NADPH + H+ + (2E)-4-hydroxy-5-methyl-2-propylidene-3(2H)-furanone -> NADP+ + 4-hydroxy-5-methyl-2-propyl-3(2H)-furanone  (CCO-CYTOSOL)
   Genes: PENSP4T00000005055 or PENSP4T00000006403 or PENSP4T00000009054

704. 5,10-methylenetetrahydrofolate:NAD+ oxidoreductase (r0129)
   NAD+ + a 5,10-methylene-tetrahydrofolate -> NADH + a 5,10-methenyltetrahydrofolate  (CCO-CYTOSOL)
   Genes: PENSP4T00000009594

705. 10-formyltetrahydrofolate:5apos-phosphoribosylglycinamide formyltransferase (r0152)
   a 5,10-methenyltetrahydrofolate + H2O + N1-(5-phospho-beta-D-ribosyl)glycinamide -> N2-formyl-N1-(5-phospho-beta-D-ribosyl)glycinamide + tetrahydropteroyl mono-L-glutamate  (CCO-CYTOSOL)
   Genes: PENSP4T00000004693

706. 3-hydroxypalmitoyl-[acyl-carrier-protein] dehydratase (r0852)
   a (3R)-3-hydroxybutanoyl-[acp] <-> a crotonyl-[acp] + H2O  (CCO-CYTOSOL)
   Genes: PENSP4T00000000177 or PENSP4T00000009671

707. maltose glucohydrolase (r0198)
   maltose + H2O -> 2 alpha-D-glucopyranose  (CCO-EXTRACELLULAR)
   Genes: PENSP4T00000008199 or PENSP4T00000008661 or PENSP4T00000010589

708. no name RXN-16317 (RXN-16317)
   a [mitogen-activated protein kinase]-L-tyrosine + ATP <-> H+ + a [mitogen-activated protein kinase] L-tyrosine phosphate + ADP  (CCO-CYTOSOL)
   Genes: PENSP4T00000000254 or PENSP4T00000002926 or PENSP4T00000004965

709. no name MEVALDATE-REDUCTASE-RXN (MEVALDATE-REDUCTASE-RXN)
   (R)-mevalonate + NAD+ <-> mevaldate + H+ + NADH  (CCO-CYTOSOL)
   Genes: PENSP4T00000001753

710. ATP:AMP phosphotransferase (r0374)
   2 ADP <-> AMP + ATP  (CCO-CYTOSOL)
   Genes: PENSP4T00000010579

711. no name ENZRXN-20892 (ALCOHOL-OXIDASE-RXN)
   a primary alcohol + oxygen -> hydrogen peroxide + an aldehyde  (CCO-CYTOSOL)
   Genes: PENSP4T00000009967

712. myo-Inositol-hexakisphosphate 3-phosphohydrolase (r0534)
   phytate -> 6 phosphate + myo-inositol  (CCO-CYTOSOL)
   Genes: PENSP4T00000005425

713. no name ENZRXN0-7653 (RXN-14143_1)
   dUMP + H2O -> phosphate + 2'-deoxyuridine  (CCO-CYTOSOL)
   Genes: PENSP4T00000001501

714. no name RXN-8664 (RXN-8664)
   D-tryptophan + oxygen -> N-formyl-D-kynurenine  (CCO-CYTOSOL)
   Genes: PENSP4T00000005326

715. no name ENZRXN-18741 (THIOL-OXIDASE-RXN)
   oxygen + 2 R'C(R)SH -> R'C(R)S-S(R)CR' + hydrogen peroxide  (CCO-CYTOSOL)
   Genes: PENSP4T00000010333

716. 1-phosphatidyl-D-myo-inositol inositolphosphohydrolase (r0311)
   H2O + an L-1-phosphatidyl-inositol -> 1D-myo-inositol 1-monophosphate + a 1,2-diacyl-sn-glycerol  (CCO-CYTOSOL)
   Genes: PENSP4T00000003965

717. no name ENZRXN-22047 (RXN-14816)
   alpha-D-galactose 6-phosphate <-> beta-D-galactose 6-phosphate  (CCO-CYTOSOL)
   Genes: PENSP4T00000000718

718. Aliphatic-amine oxidase (AMINEOXID-RXN_1)
   H2O + an aliphatic amine + oxygen -> ammonium + an aldehyde + hydrogen peroxide  (CCO-PERI-BAC)
   Genes: PENSP4T00000005910

719. no name ENZRXN-20246 (RXN-7904)
   CoA + ATP + a long-chain fatty acid -> a long-chain acyl-CoA + AMP + diphosphate  (CCO-CYTOSOL)
   Genes: PENSP4T00000004552

720. hydrogen-peroxide:hydrogen-peroxide oxidoreductase (r0736)
   2 hydrogen peroxide -> 2 H2O + oxygen  (CCO-EXTRACELLULAR)
   Genes: PENSP4T00000000929 or PENSP4T00000001004

721. no name _2.7.12.2-RXN (2.7.12.2-RXN)
   a [mitogen-activated protein kinase]-L-threonine + ATP <-> ADP + a [mitogen-activated protein kinase] L-threonine phosphate + H+  (CCO-CYTOSOL)
   Genes: PENSP4T00000000254 or PENSP4T00000002926 or PENSP4T00000004965

722. no name ENZRXNQT-5744 (3.2.1.21-RXN_1)
   a beta-D glucoside + H2O -> a non glucosylated D-glucose acceptor + D-glucopyranose  (CCO-PERI-BAC)
   Genes: PENSP4T00000000216 or PENSP4T00000005349 or PENSP4T00000005376 or PENSP4T00000005515 or PENSP4T00000006338 or PENSP4T00000007233 or PENSP4T00000010568

723. no name ENZRXN-18925 (RXN-12265)
   2 H2O + fumonisin B1 -> 2 H+ + 2 propane-1,2,3-tricarboxylate + aminopentol  (CCO-CYTOSOL)
   Genes: PENSP4T00000002460 or PENSP4T00000003342 or PENSP4T00000010787

724. no name ENZRXNQT-5744 (3.2.1.21-RXN_2)
   a beta-D glucoside + H2O -> D-glucopyranose + a non glucosylated D-glucose acceptor  (CCO-CYTOSOL)
   Genes: PENSP4T00000000216 or PENSP4T00000005349 or PENSP4T00000005376 or PENSP4T00000005515 or PENSP4T00000006338 or PENSP4T00000007233 or PENSP4T00000010568

725. no name TREHALAPERI-ENZRXN (TREHALA-RXN_1)
   alpha,alpha-trehalose + H2O -> alpha-D-glucopyranose + beta-D-glucopyranose  (CCO-PERI-BAC)
   Genes: PENSP4T00000001224

726. no name RXN-14264 (RXN-14264)
   isovaleryl-CoA + FAD + H+ <-> 3-methylcrotonyl-CoA + FADH2  (CCO-CYTOSOL)
   Genes: PENSP4T00000008936

727. IPC synthase, mannosyl diphosphorylinositol ceramide synthase (r0284)
   an L-1-phosphatidyl-inositol + cerebrin 2 -> an inositol-phospho-alpha hydroxyphytoceramide  (CCO-CYTOSOL)
   Genes: PENSP4T00000000294

728. no name ENZRXN3O-385 (RXN3O-663)
   GDP-alpha-D-mannose + an inositol-phospho-alpha hydroxyphytoceramide -> GDP + a mannosyl-inositol-phospho-alpha hydroxyphytoceramide + H+  (CCO-CYTOSOL)
   Genes: (PENSP4T00000001835 or PENSP4T00000007502 or PENSP4T00000010104) and (PENSP4T00000010104 or PENSP4T00000007502)

729. no name _3.1.2.22-RXN (3.1.2.22-RXN)
   a palmitoylated protein + H2O -> palmitate + a protein  (CCO-CYTOSOL)
   Genes: PENSP4T00000000246

730. no name ENZRXN66-1608 (ARGINYLTRANSFERASE-RXN)
   an L-arginyl-[tRNAarg] + a protein -> an N-terminal arginyl-[protein] + a tRNAarg  (CCO-CYTOSOL)
   Genes: PENSP4T00000009437

731. no name _3.4.24.49-RXN (3.4.24.49-RXN)
   a protein + H2O -> a peptide  (CCO-CYTOSOL)
   Genes: PENSP4T00000009266

732. no name _3.4.11.22-RXN (3.4.11.22-RXN)
   a protein + H2O -> a peptide + a standard alpha amino acid  (CCO-CYTOSOL)
   Genes: PENSP4T00000004825

733. no name _3.4.24.73-RXN (3.4.24.73-RXN)
   H2O + a protein -> a peptide  (CCO-CYTOSOL)
   Genes: PENSP4T00000009266

734. no name _3.4.24.15-RXN (3.4.24.15-RXN)
   H2O + a protein -> a peptide  (CCO-CYTOSOL)
   Genes: PENSP4T00000006997

735. no name _3.4.24.11-RXN (3.4.24.11-RXN)
   H2O + a protein -> a peptide  (CCO-CYTOSOL)
   Genes: PENSP4T00000008412

736. no name ENZRXN0-4263 (3.4.21.53-RXN)
   H2O + a protein -> a peptide  (CCO-CYTOSOL)
   Genes: PENSP4T00000004568 or PENSP4T00000005338

737. no name _3.4.21.61-RXN (3.4.21.61-RXN)
   a protein + H2O -> a peptide  (CCO-CYTOSOL)
   Genes: PENSP4T00000000278

738. no name _3.4.24.37-RXN (3.4.24.37-RXN)
   a protein + H2O -> a peptide  (CCO-CYTOSOL)
   Genes: PENSP4T00000006997

739. no name _3.4.23.25-RXN (3.4.23.25-RXN)
   H2O + a protein -> a peptide  (CCO-CYTOSOL)
   Genes: PENSP4T00000006846

740. no name _3.4.23.19-RXN (3.4.23.19-RXN)
   H2O + a protein -> a peptide  (CCO-CYTOSOL)
   Genes: PENSP4T00000001823 or PENSP4T00000002618

741. no name ENZRXN0-4564 (3.4.21.92-RXN)
   H2O + a protein -> a peptide  (CCO-CYTOSOL)
   Genes: PENSP4T00000007248

742. no name _3.4.23.18-RXN (3.4.23.18-RXN)
   a protein + H2O -> a peptide  (CCO-CYTOSOL)
   Genes: PENSP4T00000010676

743. no name _3.4.21.63-RXN (3.4.21.63-RXN)
   H2O + a protein -> a peptide  (CCO-CYTOSOL)
   Genes: PENSP4T00000006282

744. no name _3.4.25.1-RXN (3.4.25.1-RXN)
   a protein + H2O -> a peptide  (CCO-CYTOSOL)
   Genes: PENSP4T00000003313 or PENSP4T00000004654 or PENSP4T00000004834 or PENSP4T00000005242 or PENSP4T00000007370 or PENSP4T00000009642 or PENSP4T00000010438

745. no name _3.4.23.3-RXN (3.4.23.3-RXN)
   H2O + a protein -> a peptide  (CCO-CYTOSOL)
   Genes: PENSP4T00000005589

746. no name _3.4.23.27-RXN (3.4.23.27-RXN)
   H2O + a protein -> a peptide  (CCO-CYTOSOL)
   Genes: PENSP4T00000006922

747. no name _3.4.11.21-RXN (3.4.11.21-RXN)
   H2O + a protein -> a peptide  (CCO-CYTOSOL)
   Genes: PENSP4T00000004825

748. no name _3.4.24.39-RXN (3.4.24.39-RXN)
   a protein + H2O -> a peptide  (CCO-CYTOSOL)
   Genes: PENSP4T00000000196

749. no name INORGPYROPHOSPHAT-ENZRXN (INORGPYROPHOSPHAT-RXN_2)
   H2O + diphosphate -> H+ + phosphate  (CCO-PERI-BAC)
   Genes: PENSP4T00000002350

750. no name _2.4.1.198-RXN (2.4.1.198-RXN)
   UDP-N-acetyl-alpha-D-glucosamine + an L-1-phosphatidyl-inositol <-> H+ + UDP + a 6-(N-acetyl-D-glucosaminyl)-1-phosphatidyl-1D-myo-inositol  (CCO-CYTOSOL)
   Genes: PENSP4T00000007082

751. nucleoside triphosphatase (r0441)
   3 H2O + GTP -> 3 phosphate + guanosine  (CCO-CYTOSOL)
   Genes: PENSP4T00000003678

752. no name ENZRXN66-1180 (2.1.1.77-RXN)
   a [protein]-L-beta-isoaspartate + S-adenosyl-L-methionine -> S-adenosyl-L-homocysteine + a protein L-beta-isoaspartate alpha-methyl ester  (CCO-CYTOSOL)
   Genes: PENSP4T00000009927

753. no name ENZRXN0-7922 (RXN0-7141)
   D-ribulose 5-phosphate + H+ + NADH -> NAD+ + 1-deoxy-D-xylulose 5-phosphate + H2O  (CCO-CYTOSOL)
   Genes: PENSP4T00000009961

754. no name ENZRXN0-3782 (TRNA-PSEUDOURIDINE-SYNTHASE-I-RXN)
   a uridine38-40 in tRNA <-> a pseudouridine38-40 in tRNA  (CCO-CYTOSOL)
   Genes: PENSP4T00000005770

755. D-arabinose:NADP+ 1-oxidoreductase (r0170)
   no name D-arabinofuranose + NADP+ -> D-arabinono-1,4-lactone + NADPH  (CCO-CYTOSOL)
   Genes: PENSP4T00000004929

756. L-cysteine:[ThiI] sulfurtransferase (r0514)
   L-cysteine + an [L-cysteine desulfurase]-L-cysteine -> L-alanine + an [L-cysteine desulfurase] L-cysteine persulfide  (CCO-MIT-LUM)
   Genes: PENSP4T00000004944

757. no name ENZRXN-23591 (RXN-803)
   trans-cinnamate + H+ <-> CO2 + styrene  (CCO-CYTOSOL)
   Genes: PENSP4T00000001770

758. Aliphatic-amine oxidase (AMINEOXID-RXN_2)
   an aliphatic amine + H2O + oxygen -> hydrogen peroxide + an aldehyde + ammonium  (CCO-CYTOSOL)
   Genes: PENSP4T00000005910

759. L-glutamine:tRNA(Gln) ligase (AMP-forming) (r0774)
   transfer RNA + L-glutamine + ATP -> AMP + an L-glutaminyl-[tRNAgln] + diphosphate  (CCO-CYTOSOL)
   Genes: PENSP4T00000006179

760. no name RXN-16761 (RXN-16761)
   a [protein]-L-asparagine + dolichyl diphosphooligosaccharide <-> a dolichyl diphosphate + a [glycoprotein]-L-asparagine-[oligosaccharide] + H+  (CCO-RGH-ER-LUM)
   Genes: PENSP4T00000008333

761. no name RXN-11963 (RXN-11963)
   (2E,6E)-farnesyl diphosphate + isopentenyl diphosphate <-> a di-trans, poly-cis-polyisoprenyl diphosphate + diphosphate  (CCO-CYTOSOL)
   Genes: PENSP4T00000005298

762. carnitine O-acetyltransferase (r1078)
   L-carnitine + lauroyl-CoA <-> CoA + lauroylcarnitine  (CCO-MIT-LUM)
   Genes: PENSP4T00000001035

763. no name ENZRXN-25241 (RXN-13158)
   (2R,3S)-3-isopropylmalate + NAD+ -> CO2 + NADH + 4-methyl-2-oxopentanoate  (CCO-CYTOSOL)
   Genes: PENSP4T00000008180

764. no name ENZRXN-24658 (RXN-17525)
   (R)-2-hydroxy-4-methylpentanoate + NADP+ <-> H+ + NADPH + 4-methyl-2-oxopentanoate  (CCO-CYTOSOL)
   Genes: PENSP4T00000003072

765. no name ENZRXN-18184 (RXN-11698)
   H2O + a farnesylated protein that ends with a CAAX sequence -> H+ + a peptide + a [protein] C-terminal S-farnesyl-L-cysteine  (CCO-CYTOSOL)
   Genes: PENSP4T00000002974

766. no name ENZRXN-13307 (2.1.1.100-RXN)
   a [protein] C-terminal S-farnesyl-L-cysteine + S-adenosyl-L-methionine -> S-adenosyl-L-homocysteine + a [protein] C-terminal S-farnesyl-L-cysteine methyl ester  (CCO-CYTOSOL)
   Genes: PENSP4T00000008696

767. no name ENZRXN0-1584 (TRNA-URACIL-5--METHYLTRANSFERASE-RXN)
   a uracil54 in tRNA + S-adenosyl-L-methionine -> S-adenosyl-L-homocysteine + a 5-methyluracil54 in tRNA + H+  (CCO-CYTOSOL)
   Genes: PENSP4T00000003449

768. hydrogen-peroxide:hydrogen-peroxide oxidoreductase (r0735)
   2 hydrogen peroxide -> oxygen + 2 H2O  (CCO-CYTOSOL)
   Genes: PENSP4T00000000929 or PENSP4T00000001004

769. (S)-dihydroorotate:oxygen oxidoreductase (r0411)
   O2 mitochondrial + (S)-dihydroorotate <-> hydrogen peroxide + orotate  (CCO-MIT-LUM)
   Genes: PENSP4T00000007249

770. no name ENZRXN66-775 (ACYLAMINOACYL-PEPTIDASE-RXN)
   H2O + an N-acylated peptide -> an N-acylated amino acid + a peptide + H+  (CCO-CYTOSOL)
   Genes: PENSP4T00000005235

771. no name TARTRATE-DECARBOXYLASE-RXN (TARTRATE-DECARBOXYLASE-RXN)
   L-tartrate + H+ <-> CO2 + D-glycerate  (CCO-CYTOSOL)
   Genes: PENSP4T00000004013 or PENSP4T00000008738

772. no name ENZRXN-20093 (RXN-13138)
   NAD+ + a reduced putidaredoxin <-> H+ + NADH + an oxidized putidaredoxin  (CCO-CYTOSOL)
   Genes: PENSP4T00000005927

773. ceramide synthase (r0272)
   D-erythro-sphinganine + stearoyl-CoA -> CoA + cerebrin 2 (comp. A)  (CCO-CYTOSOL)
   Genes: PENSP4T00000009430

774. no name ENZRXN66-18789 (RXN0-5114_1)
   3-phospho-L-serine + H2O -> phosphate + L-serine  (CCO-PERI-BAC)
   Genes: PENSP4T00000003701

775. no name ENDOPOLYPHOSPHATASE-RXN (ENDOPOLYPHOSPHATASE-RXN)
   a polyphosphate + H2O <-> an oligophosphate  (CCO-CYTOSOL)
   Genes: PENSP4T00000008987

776. sulfhydryl oxidase (Sox) (r0590)
   oxygen + 2 L-cysteine -> hydrogen peroxide + L-cystine  (CCO-CYTOSOL)
   Genes: PENSP4T00000000025

777. (S)-lactate:ferricytochrome-c 2-oxidoreductase (r0065)
   2 an oxidized c-type cytochrome + (S)-lactate -> 2 a reduced c-type cytochrome + pyruvate  (CCO-MIT-LUM)
   Genes: PENSP4T00000010786

778. no name RXN-11634 (RXN-11634)
   4 S-adenosyl-L-methionine + an adenine1779/adenine1780 in 18S rRNA -> an N6-dimethyladenine1779/N6-dimethyladenine1780 in 18S rRNA + 4 H+ + 4 S-adenosyl-L-homocysteine  (CCO-CYTOSOL)
   Genes: PENSP4T00000003276

779. chitin amidohydrolase (r0327)
   H2O + chitin -> acetate + chitosan  (CCO-CYTOSOL)
   Genes: PENSP4T00000010243

780. trans-4-hydroxy-L-proline:NAD+ 5-oxidoreductase (r0581)
   NADH + (3R,5S)-1-pyrroline-3-hydroxy-5-carboxylate -> NAD+ + trans-4-hydroxy-L-proline  (CCO-CYTOSOL)
   Genes: PENSP4T00000002016

781. proline dehydrogenase (r0575)
   L-proline + FAD -> FADH2 + (S)-1-pyrroline-5-carboxylate  (CCO-MIT-LUM)
   Genes: PENSP4T00000006477

782. no name ENZRXN66-19861 (RXN-17997)
   ADP-D-ribose + diphosphate -> ATP + D-ribose 5-phosphate + H+  (CCO-CYTOSOL)
   Genes: PENSP4T00000005488

783. no name ENZRXN-18357 (RXN-18357)
   Folates + H+ + NADPH <-> NADP+ + dhf  (CCO-MIT-LUM)

784. no name _3.4.11.19-RXN (3.4.11.19-RXN)
   a peptide with an N-terminal D-amino acid + H2O -> H+ + a peptide + a D-amino acid  (CCO-CYTOSOL)
   Genes: PENSP4T00000004845

785. no name BLASTICIDIN-S-DEAMINASE-RXN (BLASTICIDIN-S-DEAMINASE-RXN)
   H+ + blasticidin S + H2O <-> deaminohydroxyblasticidin S + ammonium  (CCO-CYTOSOL)
   Genes: PENSP4T00000004951

786. long-chain-fatty-acid--CoA ligase 2 (r1020)
   CoA + pentadecanoate + ATP -> pentadecanoyl-CoA + AMP + diphosphate  (CCO-PERI-BAC)
   Genes: PENSP4T00000010177

787. no name ENZRXN-20209 (RXN-13225)
   an N-terminal-(A/S)PK-[protein] + 3 S-adenosyl-L-methionine -> an N terminal N,N,N-trimethyl-(A/S)PK-[protein] + 3 H+ + 3 S-adenosyl-L-homocysteine  (CCO-CYTOSOL)
   Genes: PENSP4T00000001669

788. polyamine oxidase (r0728)
   oxygen + N1-acetylspermidine + H2O -> hydrogen peroxide + N-acetylputrescine + 3-aminopropanal  (CCO-CYTOSOL)
   Genes: PENSP4T00000002042

789. polyamine oxidase (r0729)
   oxygen + N-acetylputrescine -> 3-aminopropanal + 4-aminobutanal + hydrogen peroxide  (CCO-CYTOSOL)
   Genes: PENSP4T00000002042

790. 3-aminopropanal:NAD+ oxidoreductase (r0757)
   H2O + 3-aminopropanal + NAD+ -> NADH + beta-alanine  (CCO-CYTOSOL)
   Genes: PENSP4T00000002420 or PENSP4T00000004977

791. 5,10-methylenetetrahydrofolate:dUMP C-methyltransferase (r0420)
   a 5,10-methylene-tetrahydrofolate + dUMP -> dTMP + 7,8-dihydrofolate monoglutamate  (CCO-CYTOSOL)
   Genes: PENSP4T00000005553

792. no name ENZRXN0-6211 (RXN0-5107)
   H2O + dTTP <-> dTMP + H+ + diphosphate  (CCO-CYTOSOL)
   Genes: PENSP4T00000003556 or PENSP4T00000009751

793. no name ENZRXN-12493 (2.5.1.58-RXN)
   a [protein]-L-cysteine + (2E,6E)-farnesyl diphosphate <-> diphosphate + a [protein] S-farnesyl-L-cysteine  (CCO-CYTOSOL)
   Genes: (PENSP4T00000005998) and (PENSP4T00000005166)

794. (S)-2-acetolactate methylmutase (r0652)
   (S)-2-acetolactate -> 3-hydroxy-3-methyl-2-oxobutanoate  (CCO-MIT-LUM)
   Genes: PENSP4T00000000533

795. (R)-2,3-dihydroxy-3-methylbutanoate:NADP+ oxidoreductase (isomerizing) (r0653)
   NADPH + 3-hydroxy-3-methyl-2-oxobutanoate -> NADP+ + (2R)-2,3-dihydroxy-3-methylbutanoate  (CCO-MIT-LUM)
   Genes: PENSP4T00000000533

796. no name ENZRXN-21357 (CYTOCHROME-C-PEROXIDASE-RXN)
   hydrogen peroxide + 2 a reduced c-type cytochrome + 2 H+ -> 2 H2O + 2 an oxidized c-type cytochrome  (CCO-CYTOSOL)
   Genes: PENSP4T00000001905

797. (R)-lactate:ferricytochrome-c 2-oxidoreductase (r0066)
   (R)-lactate + 2 an oxidized c-type cytochrome -> pyruvate + 2 a reduced c-type cytochrome  (CCO-MIT-LUM)
   Genes: PENSP4T00000010809

798. no name ENZRXN-25018 (RXN-17969)
   NADPH + oxygen + H+ + tigecycline -> H2O + NADP+ + 11-hydroxytigecycline  (CCO-CYTOSOL)
   Genes: PENSP4T00000000141 or PENSP4T00000004567 or PENSP4T00000010584

799. no name ENZRXN0-2922 (TRNA-GUANINE-N7--METHYLTRANSFERASE-RXN)
   S-adenosyl-L-methionine + a guanine46 in tRNA -> an N7-methylguanine46 in tRNA + S-adenosyl-L-homocysteine  (CCO-CYTOSOL)
   Genes: PENSP4T00000004741

800. no name _3.2.1.75-RXN (3.2.1.75-RXN)
   H2O + a 1,6-beta-D-glucan -> a (1rarr6)-beta-linked oligosaccharide  (CCO-CYTOSOL)
   Genes: PENSP4T00000004733

801. no name ENZRXN-18562 (RXN-12039)
   2-[2-O-(alpha-D-mannopyranosyl)-(1rarr2)-alpha-D-glucopyranosyl]-3-phospho-D-glycerate + H2O -> phosphate + 2-[2-O-(alpha-D-mannopyranosyl)-(1rarr2)-alpha-D-glucopyranosyl]-D-glycerate  (CCO-CYTOSOL)
   Genes: PENSP4T00000001501

802. no name ENZRXN-18972 (TANNASE-RXN)
   H2O + digallate -> H+ + 2 gallate  (CCO-CYTOSOL)
   Genes: PENSP4T00000010834

803. no name ENZRXN-21364 (RXN-14129)
   5-fluorocytosine + H+ + H2O <-> ammonium + 5-fluorouracil  (CCO-CYTOSOL)
   Genes: PENSP4T00000007010

804. no name ENZRXN0-6260 (RXN-7607_2)
   IMP + H2O -> inosine + phosphate  (CCO-PERI-BAC)
   Genes: PENSP4T00000008160